Retinol metabolism in Eudyptes filholi

Class: Cofactor metabolism. Proteins placed by automatic annotation (unreviewed entries).

Member: NADP-retinol dehydrogenase (EC 1.1.1.300). Genes: RDH10 (FQV13_0015696, A0A8K0B6Y6)
  all-trans-retinol + NADP(+) = all-trans-retinal + NADPH + H(+) [RHEA:25033]
